Fatty acid synthesis in Rhizobium undicola ORS 992 ATCC 700741
Subsystem of EMBL GEMs Rhizobium undicola ORS 992 ATCC 700741, a genome-scale metabolic model of Rhizobium undicola ORS 992 ATCC 700741. It holds 4 reactions and 2 genes.
The model file names no subsystems; reactions are grouped by the subsystem or pathway that their identifiers have in BiGG, VMH, KEGG or MetaCyc, so a group may be only a fragment of its pathway.

- 3 H+ + Malonyl-[acyl-carrier protein] + 2 NADPH + Octadecanoyl-ACP (n-C18:0ACP) => Acyl carrier protein + CO2 + H2O + 2 NADP+ + Eicosanoyl-ACP (n-C20:0) in the cytosol. Fatty acid biosynthesis (n-C20:0), no gene assigned.
- Acetyl-CoA + 23 H+ + 8 Malonyl-CoA + 16 NADPH => 8 CO2 + 9 CoA + 7 H2O + 16 NADP+ + Octadecanoate (n-C18:0) in the cytosol. B-ketoacyl synthetase (octadecanoate) (EC 2.3.1.41), encoded by WP_027486462.1 and WP_051558887.1.
- Acetyl-CoA + 22 H+ + 8 Malonyl-CoA + 15 NADPH => 8 CO2 + 9 CoA + 7 H2O + 15 NADP+ + Octadecenoate (n-C18:1) in the cytosol. B-ketoacyl synthetase (n-C18:1), encoded by WP_027486462.1 and WP_051558887.1.
- Acetyl-CoA + 19 H+ + 7 Malonyl-CoA + 13 NADPH => 7 CO2 + 8 CoA + 6 H2O + Hexadecenoate (n-C16:1) + 13 NADP+ in the cytosol. B-ketoacyl synthetase (n-C16:1), encoded by WP_027486462.1 and WP_051558887.1.